Betaine biosynthesis via choline pathway in Janibacter indicus

Class: Amine and polyamine biosynthesis. Proteins placed by automatic annotation (unreviewed entries).

Sub-pathway: betaine aldehyde from choline (cytochrome c reductase route)
Step 1 of 1: choline dehydrogenase (EC 1.1.99.1). Genes: ASJ30_07640 (A0A1L3MGP8)
  choline + A = betaine aldehyde + AH2 [RHEA:17433]
